Pathway: Alanine, aspartate and glutamate metabolism - Rhizobium hidalgonense
KEGG pathway rhid00250
Organism: Rhizobium hidalgonense (Prokaryotes > Bacteria > Alphaproteobacteria > Rhizobium)
Derived from the reference map by orthology, which does not show that the pathway is active here.
Class: Metabolism > Amino acid metabolism

[GABA (gamma-Aminobutyrate) shunt (module M00027, partly present)]
1) L-Glutamate => 4-Aminobutanoate. Reaction R00261. No gene is listed for this step.
2) 4-Aminobutanoate <=> Succinate semialdehyde. 4-Aminobutanoate + 2-Oxoglutarate <=> Succinate semialdehyde + L-Glutamate (R01648, EC 2.6.1.19). Catalysed by 4-aminobutyrate aminotransferase: FFM81_020635.
3) Succinate semialdehyde => Succinate. Succinate semialdehyde + NAD+ + H2O <=> Succinate + NADH + H+ (R00713, EC 1.2.1.16). Catalysed by succinate-semialdehyde dehydrogenase / glutarate-semialdehyde dehydrogenase: FFM81_022920, FFM81_020640, gabD (FFM81_022530), FFM81_022620, FFM81_024320, FFM81_025690, FFM81_032285. Alternatively: Succinate semialdehyde + NADP+ + H2O <=> Succinate + NADPH + H+ (R00714, EC 1.2.1.16, 1.2.1.79). Catalysed by succinate-semialdehyde dehydrogenase / glutarate-semialdehyde dehydrogenase: FFM81_022920, FFM81_020640, gabD, FFM81_022620, FFM81_024320, FFM81_025690, FFM81_032285.

[Further reactions]
  L-Glutamate <=> Ammonia + 2-Oxoglutarate. L-Glutamate + NADP+ + H2O <=> 2-Oxoglutarate + Ammonia + NADPH + H+ (R00248, EC 1.4.1.13). Catalysed by glutamate synthase (NADPH) large chain: gltB (FFM81_003160); glutamate synthase (NADPH) small chain: FFM81_003165.
  L-Glutamine + 2-Oxoglutarate => L-Glutamate. 2 L-Glutamate + NADP+ <=> L-Glutamine + 2-Oxoglutarate + NADPH + H+ (R00114, EC 1.4.1.13). Catalysed by glutamate synthase (NADPH) large chain: gltB; glutamate synthase (NADPH) small chain: FFM81_003165.
  L-Glutamate => L-Glutamine. ATP + L-Glutamate + Ammonia <=> ADP + Orthophosphate + L-Glutamine (R00253, EC 6.3.1.2). Catalysed by glutamine synthetase: FFM81_017400, FFM81_005635, FFM81_006715, glnA (FFM81_010850), FFM81_014455.
  L-Glutamine => Ammonia + L-Glutamate. L-Glutamine + H2O <=> L-Glutamate + Ammonia (R00256, EC 3.5.1.2, 6.3.5.5). Catalysed by glutaminase: FFM81_009755; carbamoyl-phosphate synthase large subunit: carB (FFM81_006290); carbamoyl-phosphate synthase small subunit: carA (FFM81_006325); phosphoribosylformylglycinamidine synthase subunit PurQ / glutaminase: purQ (FFM81_009905).
  L-Glutamine => Carbamoyl phosphate. 2 ATP + L-Glutamine + HCO3- + H2O <=> 2 ADP + Orthophosphate + L-Glutamate + Carbamoyl phosphate (R00575, EC 6.3.5.5). Catalysed by carbamoyl-phosphate synthase large subunit: carB; carbamoyl-phosphate synthase small subunit: carA.
  L-Glutamine => D-Glucosamine 6-phosphate. L-Glutamine + D-Fructose 6-phosphate <=> L-Glutamate + D-Glucosamine 6-phosphate (R00768, EC 2.6.1.16). Catalysed by glutamine---fructose-6-phosphate transaminase (isomerizing): FFM81_000575, glmS (FFM81_010905), glmS (FFM81_032030).
  L-Glutamine => 5-Phosphoribosylamine. 5-Phosphoribosylamine + Diphosphate + L-Glutamate <=> L-Glutamine + 5-Phospho-alpha-D-ribose 1-diphosphate + H2O (R01072, EC 2.4.2.14). Catalysed by amidophosphoribosyltransferase: FFM81_013930.
  (S)-1-Pyrroline-5-carboxylate <=> L-Glutamate. (S)-1-Pyrroline-5-carboxylate + NAD+ + 2 H2O <=> L-Glutamate + NADH + H+ (R00707, EC 1.2.1.88). Catalysed by RHH-type transcriptional regulator, proline utilization regulon repressor / proline dehydrogenase / delta 1-pyrroline-5-carboxylate dehydrogenase: putA (FFM81_024425).
  (S)-1-Pyrroline-5-carboxylate <=> L-Glutamate. (S)-1-Pyrroline-5-carboxylate + NADP+ + 2 H2O <=> L-Glutamate + NADPH + H+ (R00708, EC 1.2.1.88). Catalysed by RHH-type transcriptional regulator, proline utilization regulon repressor / proline dehydrogenase / delta 1-pyrroline-5-carboxylate dehydrogenase: putA.
  Pyruvate => L-Alanine. L-Alanine + NAD+ + H2O <=> Pyruvate + Ammonia + NADH + H+ (R00396, EC 1.4.1.1). Catalysed by alanine dehydrogenase: ald (FFM81_012215).
  L-Aspartate <=> Oxaloacetate. L-Aspartate + 2-Oxoglutarate <=> Oxaloacetate + L-Glutamate (R00355, EC 2.6.1.1). Catalysed by aspartate aminotransferase: FFM81_022160, FFM81_006175.
  L-Aspartate => Oxaloacetate. L-Aspartate + H2O + Oxygen <=> Oxaloacetate + Ammonia + Hydrogen peroxide (R00357, EC 1.4.3.16). Catalysed by L-aspartate oxidase: FFM81_030370.
  L-Aspartate => Fumarate. L-Aspartate <=> Fumarate + Ammonia (R00490, EC 4.3.1.1). Catalysed by aspartate ammonia-lyase: FFM81_025770, aspA (FFM81_029445).
  L-Aspartate <=> D-Aspartate (R00491, EC 5.1.1.13). Catalysed by aspartate racemase: FFM81_007350.
  L-Aspartate <=> L-Asparagine. ATP + L-Aspartate + L-Glutamine + H2O <=> AMP + Diphosphate + L-Asparagine + L-Glutamate (R00578, EC 6.3.5.4). Catalysed by asparagine synthase (glutamine-hydrolysing): FFM81_031965.
  L-Aspartate => N6-(1,2-Dicarboxyethyl)-AMP. GTP + IMP + L-Aspartate <=> GDP + Orthophosphate + N6-(1,2-Dicarboxyethyl)-AMP (R01135, EC 6.3.4.4). Catalysed by adenylosuccinate synthase: FFM81_001055, FFM81_004390.
  N6-(1,2-Dicarboxyethyl)-AMP => Fumarate. N6-(1,2-Dicarboxyethyl)-AMP <=> Fumarate + AMP (R01083, EC 4.3.2.2). Catalysed by adenylosuccinate lyase: FFM81_009945.
  L-Aspartate => N-Carbamoyl-L-aspartate. Carbamoyl phosphate + L-Aspartate <=> Orthophosphate + N-Carbamoyl-L-aspartate (R01397, EC 2.1.3.2). Catalysed by aspartate carbamoyltransferase catalytic subunit: FFM81_012910.
  L-Aspartate => N-(L-Arginino)succinate. ATP + L-Citrulline + L-Aspartate <=> AMP + Diphosphate + N-(L-Arginino)succinate (R01954, EC 6.3.4.5). Catalysed by argininosuccinate synthase: FFM81_001050.
  N-(L-Arginino)succinate => Fumarate. N-(L-Arginino)succinate <=> Fumarate + L-Arginine (R01086, EC 4.3.2.1). Catalysed by argininosuccinate lyase: argH (FFM81_001930).
